Clusters of the STRING functional association network
Organism: Ornithorhynchus anatinus

RAB geranylgeranylation, and Positive regulation of protein lipidation: RAB26, RAB3GAP2, RAB42, F6T357_ORNAN, RAB6A, PTAR1, RAB32, RABGGTB, RABIF, RAB43, F7C192_ORNAN, RAB3GAP1, RAB38, RAB19, RAB8B, RAB37, ANKRD27, GDI2, F7EMY2_ORNAN, RAB1A, RAB18, RABGGTA, K7E6F3_ORNAN, TBC1D20, K7E864_ORNAN, K7E8Y5_ORNAN, K7EBN9_ORNAN, CHM, K7EDE9_ORNAN, K7EDW8_ORNAN, RAB1B, K7EEZ6_ORNAN
Rab-protein geranylgeranyltransferase complex, and RAB geranylgeranylation: RAB26, RAB3GAP2, RAB42, F6T357_ORNAN, RAB6A, PTAR1, RABGGTB, RABIF, RAB43, F7C192_ORNAN, RAB3GAP1, RAB19, RAB8B, RAB37, GDI2, F7EMY2_ORNAN, RAB1A, RAB18, RABGGTA, K7E6F3_ORNAN, TBC1D20, K7E864_ORNAN, K7E8Y5_ORNAN, CHM, K7EDW8_ORNAN, RAB1B, K7EEZ6_ORNAN
Mixed, incl. Rab-protein geranylgeranyltransferase complex, and Rab GDP-dissociation inhibitor activity: RAB26, RAB42, F6T357_ORNAN, RAB6A, PTAR1, RABGGTB, RABIF, RAB43, F7C192_ORNAN, RAB8B, GDI2, F7EMY2_ORNAN, RAB1A, RABGGTA, K7E6F3_ORNAN, TBC1D20, CHM, K7EDW8_ORNAN, RAB1B, K7EEZ6_ORNAN
Mixed, incl. Rab GDP-dissociation inhibitor activity, and Ras family: F6T357_ORNAN, RAB6A, RABIF, RAB43, RAB8B, GDI2, F7EMY2_ORNAN, RAB1A, TBC1D20, RAB1B, K7EEZ6_ORNAN
Mixed, incl. Rab GDP-dissociation inhibitor activity, and Protein localization to Golgi membrane: F6T357_ORNAN, RAB6A, RAB43, GDI2, F7EMY2_ORNAN, K7EEZ6_ORNAN
Rab-protein geranylgeranyltransferase complex, and Protein prenyltransferase, alpha subunit: RAB42, PTAR1, RABGGTB, F7C192_ORNAN, RABGGTA, K7E6F3_ORNAN, CHM, K7EDW8_ORNAN
Mixed, incl. Golgi transport complex, and EARP complex: RAB34, RAB36, TMF1, COG4, CCDC186, F6TLY4_ORNAN, VPS53, F7FLD0_ORNAN, COG5, ARFRP1, VPS50, F6S0S5_ORNAN, RGP1, RIC1, VPS54, ENSOANP00000022339, COG7, RAB30, EIPR1, COG6, COG3, COG2, F6YR21_ORNAN, RAB6B, K7EEQ1_ORNAN
Golgi transport complex, and Ric1-Rgp1 guanyl-nucleotide exchange factor complex: RAB34, RAB36, TMF1, COG4, F6TLY4_ORNAN, COG5, F6S0S5_ORNAN, RGP1, RIC1, COG7, RAB30, COG6, COG3, COG2, RAB6B, K7EEQ1_ORNAN
Golgi transport complex, and RIC1: COG4, F6TLY4_ORNAN, COG5, F6S0S5_ORNAN, COG7, RAB30, COG6, COG3, COG2, RAB6B, K7EEQ1_ORNAN
Golgi transport complex: COG4, F6TLY4_ORNAN, COG5, COG6, COG3
EARP complex, and GARP complex: VPS53, F7FLD0_ORNAN, VPS50, VPS54, EIPR1
Mixed, incl. Exocyst, and FIP domain: F6YEK0_ORNAN, F7ALN7_ORNAN, RAB11A, RAB11FIP1, EXOC7, RAB11FIP3, PTER, ASAP2, CRACR2A, RAB3IL1, GAREM1, RAB3IP, EXOC2, RAB11FIP2, ASAP1, F7F406_ORNAN, RAB11FIP2-2, F6SXB2_ORNAN, RILPL2, EXOC3, RAB11FIP4, EXOC4, F7ASN5_ORNAN, EXOC5, F6ZEL0_ORNAN, F6S9Z5_ORNAN, EXOC1, EXOC8, F7G0F3_ORNAN, F6WBM8_ORNAN, F7EPX9_ORNAN, F7E995_ORNAN, EXOC3L1, RILPL1, EXOC6, GAREM2, F6WLP7_ORNAN, F6Y896_ORNAN, F6ZRU4_ORNAN, F7A9Y6_ORNAN, MYO5B, EXOC6B, K7ECB0_ORNAN, K7EEW2_ORNAN, K7EHV2_ORNAN, K7EHV7_ORNAN, K7EHY2_ORNAN
Mixed, incl. Exocyst, and FIP domain: F7ALN7_ORNAN, RAB11A, RAB11FIP1, EXOC7, RAB11FIP3, PTER, CRACR2A, RAB3IL1, RAB3IP, EXOC2, RAB11FIP2, F7F406_ORNAN, RAB11FIP2-2, F6SXB2_ORNAN, EXOC3, RAB11FIP4, EXOC4, F7ASN5_ORNAN, EXOC5, F6ZEL0_ORNAN, F6S9Z5_ORNAN, EXOC1, EXOC8, F7G0F3_ORNAN, F6WBM8_ORNAN, F7EPX9_ORNAN, EXOC3L1, EXOC6, F6ZRU4_ORNAN, MYO5B, EXOC6B, K7ECB0_ORNAN, K7EEW2_ORNAN, K7EHV2_ORNAN, K7EHV7_ORNAN, K7EHY2_ORNAN
Exocyst, and GDP/GTP exchange factor Sec2p: F7ALN7_ORNAN, EXOC7, RAB11FIP3, PTER, CRACR2A, RAB3IL1, RAB3IP, EXOC2, F6SXB2_ORNAN, EXOC3, RAB11FIP4, EXOC4, EXOC5, F6ZEL0_ORNAN, F6S9Z5_ORNAN, EXOC1, EXOC8, F7G0F3_ORNAN, F6WBM8_ORNAN, F7EPX9_ORNAN, EXOC3L1, EXOC6, F6ZRU4_ORNAN, EXOC6B, K7ECB0_ORNAN, K7EEW2_ORNAN, K7EHV2_ORNAN
Exocyst, and GDP/GTP exchange factor Sec2p: EXOC7, RAB11FIP3, RAB3IL1, RAB3IP, EXOC2, F6SXB2_ORNAN, EXOC3, RAB11FIP4, EXOC4, EXOC5, F6S9Z5_ORNAN, EXOC1, EXOC8, F7G0F3_ORNAN, F6WBM8_ORNAN, F7EPX9_ORNAN, EXOC3L1, EXOC6, EXOC6B, K7ECB0_ORNAN, K7EEW2_ORNAN, K7EHV2_ORNAN
Exocyst: EXOC7, EXOC2, F6SXB2_ORNAN, EXOC3, EXOC4, EXOC5, F6S9Z5_ORNAN, EXOC1, EXOC8, F7G0F3_ORNAN, F6WBM8_ORNAN, EXOC3L1, EXOC6, EXOC6B, K7EEW2_ORNAN
Exocyst: EXOC7, EXOC2, EXOC3, EXOC4, EXOC5, EXOC1, EXOC8, F6WBM8_ORNAN, EXOC6, K7EEW2_ORNAN
Exocyst: EXOC7, EXOC2, EXOC4, EXOC5, EXOC8
Chaperonin-containing T-complex, and Prefoldin complex: VBP1, CCT3, PFDN1, CCT2, ERMARD, PFDN4, CCT6B, PFDN5, CCT5, TCP1, FAM161A, CCT4, CCT7, F6U5Z9_ORNAN, K7EA00_ORNAN, MKKS, CCT8, ENSOANP00000031360
Chaperonin-containing T-complex, and Kinociliary basal body: CCT3, CCT2, ERMARD, CCT6B, CCT5, TCP1, FAM161A, CCT4, CCT7, K7EA00_ORNAN, MKKS, CCT8, ENSOANP00000031360
Mixed, incl. GDP/GTP exchange factor Sec2p, and Rab-binding domain FIP-RBD: RAB11FIP3, RAB3IL1, RAB3IP, RAB11FIP4, F7EPX9_ORNAN, K7ECB0_ORNAN, K7EHV2_ORNAN
Apical cortex, and TRAM-dependent toll-like receptor signaling pathway: RAB11A, RAB11FIP1, RAB11FIP2-2, MYO5B, K7EHY2_ORNAN
Chaperonin-containing T-complex: CCT3, CCT2, CCT6B, CCT5, TCP1, CCT7, CCT8
Protein transport from ciliary membrane to plasma membrane, and CABIT domain: F6YEK0_ORNAN, GAREM1, RILPL2, RILPL1, GAREM2, F6Y896_ORNAN
Mixed, incl. Domain of unknown function DUF3350, and Insulin-responsive compartment: C9orf72, RAB14, LNPEP, TBC1D4, F6UAR1_ORNAN, RAB8A, WDR41, REN, SMCR8, F6SIC0_ORNAN, RAB10, SLC2A4, K7EAM2_ORNAN, K7ECA7_ORNAN
Mixed, incl. Domain of unknown function DUF3350, and Insulin-responsive compartment: RAB14, TBC1D4, F6UAR1_ORNAN, F6SIC0_ORNAN, RAB10, SLC2A4, K7EAM2_ORNAN
Mixed, incl. Folliculin/SMCR8, longin domain, and Golgi vesicle fusion to target membrane: C9orf72, RAB8A, WDR41, SMCR8, K7ECA7_ORNAN
Mixed, incl. VPS9 domain, and Golgi to lysosome transport: F7CVP3_ORNAN, ALS2, RIN2, RABEP1, RABEP2, F6UD39_ORNAN, F6T5Y0_ORNAN, RABL3, F7G0P3_ORNAN, RAB5A, EEA1, EHD1, RAB22A, RIMKLA, RABGEF1, RAB17, TBC1D8B, GGA1, C9orf85, ZFAND5, GAPVD1, RBSN, F7B913_ORNAN, RAB20, F6XSX7_ORNAN, ANKFY1, RAB31, K7EAF9_ORNAN, K7EAR0_ORNAN, K7EBA2_ORNAN, K7EDL5_ORNAN, RAB24, K7EET5_ORNAN, K7EF95_ORNAN, K7EG85_ORNAN
Mixed, incl. VPS9 domain, and Golgi to lysosome transport: F7CVP3_ORNAN, ALS2, RIN2, RABEP1, RABEP2, F6UD39_ORNAN, F6T5Y0_ORNAN, F7G0P3_ORNAN, RAB5A, EEA1, EHD1, RAB22A, RABGEF1, RAB17, TBC1D8B, GGA1, GAPVD1, RBSN, F7B913_ORNAN, F6XSX7_ORNAN, ANKFY1, RAB31, K7EAF9_ORNAN, K7EAR0_ORNAN, K7EBA2_ORNAN, K7EDL5_ORNAN, RAB24, K7EET5_ORNAN, K7EG85_ORNAN
Mixed, incl. Rabaptin, and RABX5, catalytic core helical domain: RABEP1, RABEP2, F6UD39_ORNAN, EEA1, EHD1, RAB22A, RABGEF1, RAB17, GGA1, GAPVD1, RBSN, RAB31, K7EAF9_ORNAN, K7EBA2_ORNAN, K7EDL5_ORNAN, RAB24, K7EG85_ORNAN
Mixed, incl. Rabaptin, and RABX5, catalytic core helical domain: RABEP1, RABEP2, EEA1, RAB22A, RABGEF1, GGA1, GAPVD1, RAB31, K7EAF9_ORNAN, K7EBA2_ORNAN, K7EDL5_ORNAN
Rabaptin, and N-terminal extension of GAT domain: RABEP1, GGA1, GAPVD1, K7EAF9_ORNAN, K7EBA2_ORNAN
Regulation of vesicle size, and Regulation of endothelial cell-matrix adhesion via fibronectin: F7CVP3_ORNAN, ALS2, RIN2, F6T5Y0_ORNAN, RAB5A, F7B913_ORNAN, K7EAR0_ORNAN, K7EET5_ORNAN
Mixed, incl. CORVET complex, and Mon1-Ccz1 complex: VPS11, CCZ1, VPS18, RMC1, F7EZ22_ORNAN, F6STQ4_ORNAN, RAB9A, MON1A, RAB9B, VPS41, CHGA, PLEKHM2, TECPR2, VPS33A, TBC1D2, TBC1D2-2, VPS39, TGFBRAP1, VIPAS39, VPS16, MON1B, F6RTE7_ORNAN, ENSOANP00000025085, F6PLD9_ORNAN, F7CEX1_ORNAN, VPS8, F6RNM7_ORNAN, K7E6Q4_ORNAN, AMIGO1, GCC2, K7E8G5_ORNAN, GRIPAP1, K7EBQ2_ORNAN, K7EE27_ORNAN, K7EF36_ORNAN, K7EFH6_ORNAN, K7EH11_ORNAN, VPS33B
CORVET complex, and Mon1-Ccz1 complex: VPS11, CCZ1, VPS18, RMC1, F6STQ4_ORNAN, MON1A, VPS41, CHGA, TECPR2, VPS33A, VPS39, TGFBRAP1, VIPAS39, VPS16, MON1B, F6RTE7_ORNAN, ENSOANP00000025085, F6PLD9_ORNAN, F7CEX1_ORNAN, VPS8, F6RNM7_ORNAN, K7E6Q4_ORNAN, K7E8G5_ORNAN, K7EBQ2_ORNAN, K7EE27_ORNAN, K7EF36_ORNAN, K7EH11_ORNAN, VPS33B
CORVET complex, and Vacuolar HOPS complex: VPS11, VPS18, F6STQ4_ORNAN, VPS41, TECPR2, VPS33A, VPS39, TGFBRAP1, VIPAS39, VPS16, F6RTE7_ORNAN, ENSOANP00000025085, F6PLD9_ORNAN, F7CEX1_ORNAN, VPS8, F6RNM7_ORNAN, K7E6Q4_ORNAN, K7E8G5_ORNAN, K7EBQ2_ORNAN, K7EE27_ORNAN, K7EF36_ORNAN, K7EH11_ORNAN, VPS33B
HOPS complex, and Vam6/VPS39/TRAP1 family: VPS11, VPS18, F6STQ4_ORNAN, VPS41, TECPR2, VPS33A, VPS39, TGFBRAP1, VIPAS39, VPS16, ENSOANP00000025085, F6RNM7_ORNAN, K7EBQ2_ORNAN, K7EF36_ORNAN, K7EH11_ORNAN, VPS33B
HOPS complex: VPS11, VPS18, F6STQ4_ORNAN, VPS41, VPS33A, VPS39, TGFBRAP1, VPS16, F6RNM7_ORNAN, K7EBQ2_ORNAN
Clathrin, heavy chain/VPS, 7-fold repeat, and HOPS complex: VPS11, VPS18, VPS41, VPS39, VPS16
Golgi CORVET complex core vacuolar protein 8, and CORVET complex: F6PLD9_ORNAN, F7CEX1_ORNAN, VPS8, K7E8G5_ORNAN, K7EE27_ORNAN
